Clusters of the STRING functional association network
Organism: Neurospora crassa OR74A
Each line gives the genes, then the name.

NCU10905, NCU00171, NCU06617, NCU09812, myo2, NCU03116 -> Myosin II complex, and RasGAP C-terminus
act, fim, NCU06429, tpm, NCU01587 -> Actin filament bundle, and Nuclear matrix
NCU08192, NCU06122, NCU07481, gh61-3, NCU16559, NCU06397 -> Mixed, incl. RasGAP C-terminus, and Hydrophobin superfamily
ro-11, ro-4, ro-1, ro-3, ro-7, ro-12, ro-2, NCU03562, nmp-1, NCU04466, NCU04043, NCU09982, NCU09407, NCU09548, ro-6, NCU05858, NCU04824, nmp-2, NCU08298, NCU06181, fac-2, NCU07476, NCU00926, NCU09095, NCU08369, fac-1, NCU03882, NCU16400, NCU02588, NCU03127, NCU02601, NCU02610 -> Microtubule associated complex, and F-actin capping protein complex
ro-4, ro-1, ro-3, ro-7, ro-12, ro-2, NCU03562, NCU04466, NCU04043, NCU09982, ro-6, NCU04824, NCU06181, fac-2, NCU00926, NCU09095, NCU08369, fac-1, NCU03882, NCU16400, NCU03127, NCU02601, NCU02610 -> Microtubule associated complex, and F-actin capping protein complex
ro-4, ro-1, ro-3, ro-7, ro-12, ro-2, NCU03562, NCU04043, NCU09982, ro-6, NCU00926, NCU09095, NCU08369, NCU03882, NCU16400, NCU02601, NCU02610 -> Microtubule associated complex, and F-actin capping protein complex
ro-3, ro-7, ro-12, ro-2, NCU04043, NCU16400 -> Dynactin complex
ro-1, NCU09982, ro-6, NCU09095, NCU03882, NCU02610 -> Cytoplasmic dynein complex
nmp-1, NCU09407, NCU09548, nmp-2, NCU08298, NCU07476 -> Ether lipid metabolism
bud6, bni1, NCU04514, NCU00622, NCU00006, spa2 -> Mixed, incl. Cell cortex of cell tip, and Formin, GTPase-binding domain
NCU10144, NCU10143, fkr-5, fkr-2, cmd-1, cnb-1, cna-1, nca-3, nca-2, NCU05360, pmr-1, nca-1, fkr-3, ph7, camk-2, NCU04079, NCU00185, NCU00014, stk-41, NCU06948, NCU04898, NCU02411, NCU09871, mid-1, NCU03750, cpr2, NCU06585, NCU07711, NCU06594, smco-1, csn-8, NCU03152, cax, NCU04821, NCU12087, NCU16725, NCU01288, NCU16773, camk-4, NCU06366, NCU08637, camk-1, NCU00916 -> Mixed, incl. Calcium ion transmembrane transporter activity, and Calcium-mediated signaling
fkr-5, fkr-2, cmd-1, cnb-1, cna-1, fkr-3, camk-2, NCU04079, NCU00185, NCU00014, stk-41, NCU06948, NCU09871, NCU03750, cpr2, NCU06585, NCU06594, csn-8, NCU03152, NCU04821, NCU12087, NCU01288, NCU16773, camk-4, NCU08637, camk-1 -> Mixed, incl. Calcium-mediated signaling, and Transcription export complex 2
fkr-5, fkr-2, cmd-1, cnb-1, cna-1, fkr-3, camk-2, NCU04079, NCU00014, stk-41, NCU06948, NCU09871, NCU03750, cpr2, NCU06594, csn-8, NCU03152, NCU01288, NCU16773, camk-4, camk-1 -> Mixed, incl. Calcium-mediated signaling, and Transcription export complex 2
fkr-5, fkr-2, cmd-1, cnb-1, cna-1, fkr-3, camk-2, NCU04079, stk-41, NCU06948, cpr2, NCU03152, camk-4, camk-1 -> Mixed, incl. Calcium-mediated signaling, and FKBP-type peptidyl-prolyl cis-trans isomerase
fkr-2, cnb-1, cna-1, fkr-3, NCU04079, NCU03152 -> Calcineurin complex, and FKBP-type peptidyl-prolyl cis-trans isomerase
cmd-1, camk-2, NCU06948, camk-4, camk-1 -> Central plaque of spindle pole body, and Calmodulin-dependent protein kinase activity
NCU00014, NCU09871, NCU03750, NCU01288, NCU16773 -> Transcription export complex 2, and Half bridge of spindle pole body
NCU00185, NCU06585, NCU04821, NCU12087, NCU08637 -> XPC complex, and Protein poly-ADP-ribosylation
NCU10144, NCU10143, nca-3, nca-2, NCU05360, pmr-1, nca-1, ph7, NCU04898, NCU02411, mid-1, NCU07711, smco-1, cax, NCU16725, NCU06366, NCU00916 -> Mixed, incl. Calcium transport, and Calcium ion import across plasma membrane
nca-3, nca-2, pmr-1, nca-1, ph7, NCU04898, mid-1, smco-1, cax, NCU16725, NCU06366 -> Calcium transport, and Calcium ion import across plasma membrane
nca-3, nca-2, pmr-1, nca-1, cax -> Calcium transport
NCU00488, NCU01767, pph-1, NCU03495, tng, NCU03426, NCU01327, NCU01010, NCU01009, pp2A, pp4, NCU03994, NCU03974, NCU00308, stk-9, NCU09651, NCU08158, rrd-1, NCU04313, NCU03786, NCU08268, NCU05291, ppm-1-2, NCU00900, NCU08385, rrd-2, NCU02148, NCU00572, NCU02749, NCU00958, pme-1, NCU08073, NCU01878, ypi-1, NCU00109, NCU05723, NCU00089, NCU07073, NCU15835, NCU04600, NCU06389, NCU02150, rgb-1, NCU10836 -> Mixed, incl. Phosphatase complex, and Protein dephosphorylation
NCU00488, pph-1, tng, NCU01327, pp4, NCU03994, NCU03974, NCU09651, rrd-1, NCU03786, NCU08268, ppm-1-2, NCU00900, NCU08385, rrd-2, NCU02148, pme-1, NCU08073, NCU01878, ypi-1, NCU00109, NCU05723, NCU00089, NCU07073, NCU15835, NCU06389, NCU02150, rgb-1, NCU10836 -> Mixed, incl. Phosphatase complex, and Cyclin A/B1/B2 associated events during G2/M transition
NCU00488, pph-1, tng, pp4, NCU09651, rrd-1, NCU03786, NCU08268, ppm-1-2, NCU00900, NCU08385, rrd-2, pme-1, ypi-1, NCU00109, NCU00089, NCU15835, NCU06389, NCU02150, rgb-1 -> Phosphatase complex, and Cyclin A/B1/B2 associated events during G2/M transition
NCU00488, pph-1, tng, pp4, rrd-1, NCU03786, NCU08268, ppm-1-2, rrd-2, pme-1, NCU00109, NCU00089, NCU06389, NCU02150, rgb-1 -> Cyclin A/B1/B2 associated events during G2/M transition, and Magnesium-dependent protein serine/threonine phosphatase complex
NCU00488, pph-1, NCU03786, pme-1, rgb-1 -> CTLA4 inhibitory signaling, and Protein methylesterase activity
tng, pp4, rrd-1, NCU08268, rrd-2, NCU00109, NCU06389 -> Magnesium-dependent protein serine/threonine phosphatase complex, and Protein phosphatase 2A binding
NCU01327, NCU03974, NCU01878, NCU07073, NCU10836 -> Mixed, incl. GRIP domain, and Prion-inhibition and propagation
NCU01767, NCU03495, NCU03426, NCU01010, pp2A, NCU00308, stk-9, NCU08158, NCU04313, NCU05291, NCU02749, NCU00958, NCU04600 -> PPM-type phosphatase-like domain superfamily, and Protein tyrosine/serine/threonine phosphatase activity
NCU01455, NCU10927, NCU03485, NCU09696, NCU02405, NCU07886 -> 7S RNA binding
NCU00308, stk-9, NCU04313, NCU02749, NCU00958 -> Protein phosphatase PTC7 homolog, and Vacuolar protein processing
NCU01767, NCU03426, NCU01010, pp2A, NCU08158, NCU04600 -> Protein phosphatase 2C family, and Protein tyrosine/serine/threonine phosphatase activity
cot-1, NCU03330, hym-1, NCU03360, NCU04675, cdc15, gul-1, NCU05083, NCU00120, NCU07226, NCU03932, NCU09879, NCU02341, NCU05511, NCU08878, NCU06636, NCU08839, NCU08838, mob1-2, stk-21, mob-2b, NCU09740, NCU09087, dbf2, NCU03237, mob1-1, NCU03545, prk-9, mob-2a, NCU09483, stk-6, pod-6, NCU03379, stk-16, NCU01584 -> Mixed, incl. Mitotic spindle pole body, and Mob1/phocein family
cot-1, hym-1, NCU03360, NCU04675, cdc15, gul-1, NCU00120, NCU03932, NCU09879, NCU02341, NCU05511, NCU08878, NCU06636, mob1-2, stk-21, mob-2b, NCU09740, NCU09087, dbf2, NCU03237, mob1-1, NCU03545, prk-9, mob-2a, stk-6, pod-6, NCU03379, stk-16, NCU01584 -> Mixed, incl. Mob1/phocein family, and Mitotic spindle pole body
cot-1, hym-1, NCU03360, NCU04675, gul-1, NCU02341, NCU05511, mob1-2, stk-21, mob-2b, NCU09740, NCU09087, prk-9, mob-2a, stk-6, pod-6 -> Mixed, incl. Mob1/phocein family, and RAM signalling pathway, SOG2
cot-1, hym-1, NCU03360, gul-1, mob1-2, mob-2b, NCU09740, mob-2a, stk-6, pod-6 -> Mixed, incl. Mob1/phocein family, and Septum digestion after cytokinesis
hym-1, NCU03360, NCU09740, stk-6, pod-6 -> Mixed, incl. Non-growing cell tip, and RAM signalling pathway, SOG2
cdc15, NCU00120, NCU03932, NCU09879, NCU08878, NCU06636, dbf2, NCU03237, mob1-1, NCU03545, NCU03379, stk-16, NCU01584 -> Mixed, incl. Regulation of cell septum assembly, and Rap1 signalling
cdc15, NCU08878, dbf2, NCU03237, mob1-1, NCU03545 -> Mixed, incl. Positive regulation of cytokinesis, and Bfa1-Bub2 complex
NCU01445, NCU01444, stk-22, NCU04588, NCU04281, NCU01099, prk-10, stk-50, NCU01542, NCU01472, NCU04436, NCU00324, NCU05906, stk-19, NCU02358, NCU02256, NCU06135, stk-49, NCU05608, NCU03837, NCU06574, NCU06174, camk-3, stk-39, NCU07854, NCU03128, NCU00621, NCU00376, NCU01471, NCU03870, NCU08331, NCU08857, NCU04105, stk-11, NCU09310 -> Mixed, incl. MTOR signalling, and TOR complex
